glutamate removal from folates

Organism: Aquilegia coerulea
Source: AcoeruleaCyc enzyme list, placed on PMN pathways by enzyme name (computationally predicted pathway/genome database)

Reaction steps:
1. a tetrahydrofolate + n-1 H2O => 5,6,7,8-tetrahydrofolate + n-1 L-glutamate (EC 3.4.19.9; RXN-3741)
   enzyme: Folatepolyglutamate(n), encoded by Aqcoe4G027400, Aqcoe4G027900

Genes (2): Aqcoe4G027400, Aqcoe4G027900

Identifier: PWY-2161B
Pathway class: Folate Biosynthesis
Evidence in the reference record: computational

Summary (from the reference record of this pathway):
General Background Folates are required in a variety of reactions (known as one-carbon metabolism) in both bacterial and mammalian tissues, where they act as carriers of one-carbon units in various oxidation states. These one-carbon units are utilized in the biosynthesis of various cellular components, including glycine, methionine, formylmethionine, thymidylate, pantothenate and purine nucleotides. During folate biosynthesis the enzyme EC 6.3.2.12, dihydrofolate synthase, adds an L-glutamate residue to 7,8-dihydropteroate, resulting in 7,8-dihydrofolate monoglutamate, also known as H2PteGlu1. This molecule in turn is reduced by dihydrofolate reductase to tetrahydropteroyl mono-L-glutamate (tetrahydrofolate, H4PteGlu1, or THF) (see superpathway of tetrahydrofolate biosynthesis and salvage). THF can then be converted to several other folate molecules [PMID 11501996] (see folate transformations I). However, most folate molecules are further modified in cells by successive additions of L-glutamate residues, forming folate polyglutamates (or folylpoly-γ-glutamates) (see folate polyglutamylation). Most of the glutamate residues are added by γ-carboxy-linked polyglutamylation via an amide linkage to the γ-carboxylate group of the folate or folate derivative. Since these isopeptide bonds are different from the more common α-carboxyl-linked amide bonds, they are not hydrolyzed by most peptidases or proteases. About This Pathway As vertebrates are not able to synthesize folate in vivo, they are absolutely dependent on nutritional sources, making folate a vitamin. Food folates exist mainly as the polyglutamylated forms N5-methyl-tetrahydrofolate (N5-methyl-H4PteGlun) and N10-formyl-tetrahydrofolate (N10-formyl-H4PteGlun) [PMID 405403]. In animals, during the absorption of food folates, which are usually polyglutamylated, the folate derivatives are hydrolyzed to a mono-glutamate level prior to transport by the enzyme EC 3.4.19.9, γ-glutamyl hydrolase. The monoglutamylated forms are then metabolized within the enterocyte into N5-methyl-tetrahydropteroyl mono-L-glutamate. This monoglutamyl folate coenzyme is the plasma form of the vitamin [PMID 13906633, 2736319], and is transported to peripheral tissues where it is demethylated by the vitamin B12-dependent EC 2.1.1.13, methionine synthase, to monoglutamyl tetrahydrofolate (H4PteGlu1). γ-Glutamyl hydrolases were characterized from multiple sources, and exhibit either endo- or exopeptidase activity, depending on the organism and tissue of origin [PMID 6547136]. In mammals they are often lysosomal with an acidic pH optimum [PMID 2174100]. The enzyme is often sulfhydryl and zinc dependent [PMID 2867095, 2341911], may be heavily glycosylated [PMID 1150668, 8343522], and has molecular mass between 50 and 150 kDa.
